Purine synthesis in Anaerostipes hadrus ERR2221199
Subsystem of AGORA2 Anaerostipes hadrus ERR2221199, a genome-scale metabolic model of Anaerostipes hadrus ERR2221199, version 2.01. It holds 11 reactions and 9 genes.

- N6-(1,2-Dicarboxyethyl)-AMP <-> AMP + Fumarate in the cytosol. adenylsuccinate lyase (EC 4.3.2.2), encoded by ERR2221199.contigs.RAST.CDS.3031.
- (S)-2-[5-Amino-1-(5-phospho-D-ribosyl)imidazole-4-carboxamido]succinate <-> 5-Amino-1-(5-Phospho-D-ribosyl)imidazole-4-carboxamide + Fumarate in the cytosol. adenylosuccinate lyase (EC 4.3.2.2), encoded by ERR2221199.contigs.RAST.CDS.3031.
- 10-Formyltetrahydrofolate + 5-Amino-1-(5-Phospho-D-ribosyl)imidazole-4-carboxamide <-> 5-Formamido-1-(5-phospho-D-ribosyl)imidazole-4-carboxamide + 5,6,7,8-Tetrahydrofolate in the cytosol. Phosphoribosylaminoimidazolecarboxamide Formyltransferase (EC 2.1.2.3), encoded by ERR2221199.contigs.RAST.CDS.1640 and ERR2221199.contigs.RAST.CDS.1640.
- H2O + IMP <-> 5-Formamido-1-(5-phospho-D-ribosyl)imidazole-4-carboxamide in the cytosol. IMP Cyclohydrolase (EC 2.1.2.3, 3.5.4.10), encoded by ERR2221199.contigs.RAST.CDS.1640 and ERR2221199.contigs.RAST.CDS.1640.
- L-glutamine + H2O + 5-Phospho-alpha-D-ribose 1-diphosphate -> L-glutamate + Diphosphate + 5-Phospho-beta-D-ribosylamine in the cytosol. Glutamine Phosphoribosyldiphosphate Amidotransferase (EC 2.4.2.14), encoded by ERR2221199.contigs.RAST.CDS.3032.
- ATP + Glycine + 5-Phospho-beta-D-ribosylamine -> ADP + N1-(5-Phospho-D-ribosyl)glycinamide + H+ + phosphate in the cytosol. phosphoribosylglycinamide synthetase (EC 6.3.4.13), encoded by ERR2221199.contigs.RAST.CDS.1537.
- 10-Formyltetrahydrofolate + N1-(5-Phospho-D-ribosyl)glycinamide -> N2-Formyl-N1-(5-phospho-D-ribosyl)glycinamide + H+ + 5,6,7,8-Tetrahydrofolate in the cytosol. phosphoribosylglycinamide formyltransferase, irreversible (EC 2.1.2.2), encoded by ERR2221199.contigs.RAST.CDS.1536.
- ATP + N2-Formyl-N1-(5-phospho-D-ribosyl)glycinamide + L-glutamine + H2O -> ADP + 2-(Formamido)-N1-(5-phospho-D-ribosyl)acetamidine + L-glutamate + H+ + phosphate in the cytosol. Phosphoribosylformylglycinamidine Synthase (EC 6.3.5.3), encoded by ERR2221199.contigs.RAST.CDS.1615 and unknown gene and ERR2221199.contigs.RAST.CDS.1615.
- ATP + 2-(Formamido)-N1-(5-phospho-D-ribosyl)acetamidine -> ADP + 5-amino-1-(5-phospho-D-ribosyl)imidazole + 2 H+ + phosphate in the cytosol. phosphoribosylaminoimidazole synthase (EC 6.3.3.1), encoded by ERR2221199.contigs.RAST.CDS.1535.
- 5-amino-1-(5-phospho-D-ribosyl)imidazole + ATP + Bicarbonate -> 5-amino-1-(5-phospho-D-ribosyl)imidazole-4-carboxylate + ADP + H+ + phosphate in the cytosol. Phosphoribosylaminoimidazole carboxylase (EC 4.1.1.21), encoded by ERR2221199.contigs.RAST.CDS.1533 and unknown gene.
- 5-amino-1-(5-phospho-D-ribosyl)imidazole-4-carboxylate + L-aspartate + ATP -> (S)-2-[5-Amino-1-(5-phospho-D-ribosyl)imidazole-4-carboxamido]succinate + ADP + H+ + phosphate in the cytosol. phosphoribosylaminoimidazolesuccinocarboxamide synthase (EC 6.3.2.6), encoded by ERR2221199.contigs.RAST.CDS.607.

Genes: ERR2221199.contigs.RAST.CDS.3031, ERR2221199.contigs.RAST.CDS.1640, ERR2221199.contigs.RAST.CDS.1533, ERR2221199.contigs.RAST.CDS.1536, ERR2221199.contigs.RAST.CDS.3032, ERR2221199.contigs.RAST.CDS.1537, ERR2221199.contigs.RAST.CDS.1535, ERR2221199.contigs.RAST.CDS.607, ERR2221199.contigs.RAST.CDS.1615